SEPSECS
Organism: Homo sapiens

Predicted complexes listed under this subunit:
CPPED1, SEPSECS [hu.MAP, hu.MAP2, hu.MAP3]